A KEGG organism pathway
Organism: Paraglaciecola sp. T6c (Prokaryotes > Bacteria > other Gammaproteobacteria > Paraglaciecola)
The steps and any description are KEGG's general ones. This genome's genes are matched to them by orthology.

Reaction sequence 1
(1) D-Fructose 6-phosphate <=> D-Mannose 6-phosphate. D-Mannose 6-phosphate <=> D-Fructose 6-phosphate (R00772, EC 5.3.1.8). Catalysed by mannose-6-phosphate isomerase: Patl_3646.
(2) D-Mannose 6-phosphate <=> D-Mannose 1-phosphate (R01818, EC 5.4.2.8). Catalysed by phosphomannomutase: Patl_1793.
(3) D-Mannose 1-phosphate => GDP-mannose. GTP + D-Mannose 1-phosphate <=> Diphosphate + GDP-mannose (R00885, EC 2.7.7.13). Catalysed by mannose-1-phosphate guanylyltransferase: Patl_1792.

Further reactions
* D-Fructose => D-Fructose 6-phosphate. ATP + D-Fructose <=> ADP + D-Fructose 6-phosphate (R00760, EC 2.7.1.4). Catalysed by fructokinase: Patl_4122.
* D-Fructose 6-phosphate => D-Fructose 1,6-bisphosphate. ATP + D-Fructose 6-phosphate <=> ADP + D-Fructose 1,6-bisphosphate (R00756, EC 2.7.1.11). Catalysed by 6-phosphofructokinase 1: Patl_2592; ATP-dependent phosphofructokinase / diphosphate-dependent phosphofructokinase: Patl_2087.
* D-Fructose 1,6-bisphosphate => D-Fructose 6-phosphate. D-Fructose 1,6-bisphosphate + H2O <=> D-Fructose 6-phosphate + Orthophosphate (R00762, EC 3.1.3.11). Catalysed by fructose-1,6-bisphosphatase I: Patl_0242.
* D-Fructose 6-phosphate <=> D-Fructose 1,6-bisphosphate. Diphosphate + D-Fructose 6-phosphate <=> Orthophosphate + D-Fructose 1,6-bisphosphate (R00764, EC 2.7.1.90). Catalysed by ATP-dependent phosphofructokinase / diphosphate-dependent phosphofructokinase: Patl_2087.
* D-Fructose 1,6-bisphosphate <=> D-Glyceraldehyde 3-phosphate. D-Fructose 1,6-bisphosphate <=> Glycerone phosphate + D-Glyceraldehyde 3-phosphate (R01068, EC 4.1.2.13). Catalysed by fructose-bisphosphate aldolase, class I: Patl_3327.
* D-Glyceraldehyde 3-phosphate <=> Glycerone phosphate (R01015, EC 5.3.1.1). Catalysed by triosephosphate isomerase (TIM): Patl_1574.
* D-Fructose 1-phosphate <=> Glycerone phosphate + D-Glyceraldehyde (R02568, EC 4.1.2.13). Catalysed by fructose-bisphosphate aldolase, class I: Patl_3327.
* GDP-mannose => GDP-D-mannuronate. GDP-mannose + H2O + 2 NAD+ <=> GDP-D-mannuronate + 2 NADH + 2 H+ (R00880, EC 1.1.1.132). Catalysed by GDP-mannose 6-dehydrogenase: Patl_1531.
* (Alginate)n <=> Oligouronide with 4-deoxy-alpha-L-erythro-hex-4-enopyranuronosyl group (R03706, EC 4.2.2.3). Catalysed by poly(beta-D-mannuronate) lyase: Patl_3639.
* 2-(alpha-D-Mannosyl)-3-phosphoglycerate => 2-O-(alpha-D-Mannosyl)-D-glycerate. 2-(alpha-D-Mannosyl)-3-phosphoglycerate + H2O <=> 2-O-(alpha-D-Mannosyl)-D-glycerate + Orthophosphate (R05790, EC 3.1.3.70). Catalysed by mannosyl-3-phosphoglycerate phosphatase: Patl_2162.
* Fructan => D-Fructose. Fructan(n+1) + H2O <=> D-Fructose + Fructan(n) (R00879, EC 3.2.1.80). Catalysed by fructan beta-fructosidase: Patl_3823.
* alpha-D-Glucose <=> D-Fructose (R00878, EC 5.3.1.5). Catalysed by xylose isomerase: Patl_3726.
* L-Fucono-1,5-lactone => L-Fuconate. L-Fucono-1,5-lactone + H2O <=> L-Fuconate (R10689, EC 3.1.1.120). Catalysed by L-fucono-1,5-lactonase: Patl_0798.
* alpha-L-Fucopyranose <=> beta-L-Fucopyranose (R10764, EC 5.1.3.29). Catalysed by L-fucose mutarotase: Patl_3642.
* Mannitol <=> D-Fructose. Mannitol + NAD+ <=> D-Fructose + NADH + H+ (R00868, EC 1.1.1.67). Catalysed by mannitol 2-dehydrogenase: Patl_0779.

Other genes on the map
* Patl_0118: N-acylglucosamine 2-epimerase [K29027; EC 5.3.1.7]
* Patl_0332: N-acylglucosamine 2-epimerase [K29027; EC 5.3.1.7]
* Patl_0822: conserved hypothetical protein [K29028; EC 5.1.3.29]

This pathway is Fructose and mannose metabolism - Paraglaciecola sp. T6c.
KEGG pathway pat00051
Class: Metabolism > Carbohydrate metabolism

Modules complete in this genome
* GDP-Man biosynthesis, Fru-6P => GDP-Man (M01000)
